Organism: Melampsora larici-populina 98AG31. Proteins placed by automatic annotation (unreviewed entries).

Other members. Genes: MELLADRAFT_94693 (F4S7M0)

Pathway: protein lipoylation via exogenous pathway (protein modification) in Melampsora larici-populina 98AG31.
